L-proline biosynthesis in Prevotella aff. ruminicola Tc2-24

Class: Amino-acid biosynthesis. Proteins placed by automatic annotation (unreviewed entries).

Sub-pathway: L-glutamate 5-semialdehyde from L-glutamate
Step 1 of 2: glutamate 5-kinase (EC 2.7.2.11). Genes: proB (SAMN04487850_2510, A0A1I0QL01)
  L-glutamate + ATP = L-glutamyl 5-phosphate + ADP [RHEA:14877]
Step 2 of 2: glutamate-5-semialdehyde dehydrogenase (EC 1.2.1.41). Genes: proA (SAMN04487850_2509, A0A1I0QKP7)
  L-glutamate 5-semialdehyde + phosphate + NADP(+) = L-glutamyl 5-phosphate + NADPH + H(+) [RHEA:19541]

Sub-pathway: L-proline from L-glutamate 5-semialdehyde
Step 1 of 1: pyrroline-5-carboxylate reductase (EC 1.5.1.2). Genes: proC (SAMN04487850_2514, A0A1I0QLH3)
  L-proline + NAD(+) = (S)-1-pyrroline-5-carboxylate + NADH + 2 H(+) [RHEA:14105]
  L-proline + NADP(+) = (S)-1-pyrroline-5-carboxylate + NADPH + 2 H(+) [RHEA:14109]
